EMBL GEMs Bartonella bacilliformis KC583 KC583 ATCC 35685: Nitrogen metabolism
Organism: Bartonella bacilliformis KC583 KC583 ATCC 35685
6 reactions and 2 genes.
The model file names no subsystems; reactions are grouped by the subsystem or pathway that their identifiers have in BiGG, VMH, KEGG or MetaCyc, so a group may be only a fragment of its pathway.

reaction | equation | compartment | EC | gene rule | PMID
Allantoinase | Allantoin + H2O => Allantoate + H+ | cytosol | 3.5.2.5 | BARBAKC583_RS02315 [WP_005766559_1] | -
Carbamate kinase | ATP + CO2 + Ammonium <=> ADP + Carbamoyl phosphate + 2 H+ | cytosol | 2.7.2.2 | - | -
GLYCL 2 | CO2 + 5,10-Methylenetetrahydrofolate + NADH + Ammonium => Glycine + NAD+ + 5,6,7,8-Tetrahydrofolate | cytosol | 2.1.2.10 | gcvT [WP_005767678_1] | -
Nitrite Reductase (Ubiquinole-8, periplasm) | 3 Ubiquinol-8 [cytosol] + 2 H+ [periplasm] + Nitrite [periplasm] => 3 Ubiquinone-8 [cytosol] + 2 H2O [periplasm] + Ammonium [periplasm] | several | - | - | -
Nitrite Reductase (Menaquinole-8, periplasm) | 3 Menaquinol 8 [cytosol] + 2 H+ [periplasm] + Nitrite [periplasm] => 3 Menaquinone 8 [cytosol] + 2 H2O [periplasm] + Ammonium [periplasm] | several | - | - | -
Ureidoglycolate hydrolase | 2 H+ + H2O + (-)-Ureidoglycolate => CO2 + Glyoxylate + 2 Ammonium | cytosol | 3.5.3.19 | - | -